NAD(+) biosynthesis in Streptomyces murinus

Class: Cofactor biosynthesis. Proteins placed by automatic annotation (unreviewed entries).

Sub-pathway: iminoaspartate from L-aspartate (oxidase route)
Step 1 of 1: L-aspartate oxidase (EC 1.4.3.16). Genes: HDA42_004259 (A0A7W3RMI0)
  L-aspartate + O2 = iminosuccinate + H2O2 [RHEA:25876]

Sub-pathway: nicotinate D-ribonucleotide from nicotinate
Step 1 of 1: nicotinate phosphoribosyltransferase (EC 6.3.4.21). Genes: HDA42_003074 (A0A7W3RLB0)
  5-phospho-alpha-D-ribose 1-diphosphate + nicotinate + ATP + H2O = nicotinate beta-D-ribonucleotide + ADP + phosphate + diphosphate [RHEA:36163]

Sub-pathway: quinolinate from L-kynurenine
Step 2 of 3: kynureninase (EC 3.7.1.3). Genes: kynU (HDA42_004130, A0A7W3NQT2), kynU (HDA42_000989, A0A7W3RJC0)
  3-hydroxy-L-kynurenine + H2O = 3-hydroxyanthranilate + L-alanine + H(+) [RHEA:25143]
  L-kynurenine + H2O = anthranilate + L-alanine + H(+) [RHEA:16813]

Sub-pathway: quinolinate from iminoaspartate
Step 1 of 1: quinolinate synthase (EC 2.5.1.72). Genes: nadA (HDA42_002355, A0A7W3NMB0)
  iminosuccinate + dihydroxyacetone phosphate = quinolinate + phosphate + 2 H2O + H(+) [RHEA:25888]

Sub-pathway: nicotinate D-ribonucleotide from quinolinate
Step 1 of 1: nicotinate-nucleotide diphosphorylase (carboxylating) (EC 2.4.2.19). Genes: HDA42_004260 (A0A7W3NR17)
  nicotinate beta-D-ribonucleotide + CO2 + diphosphate = quinolinate + 5-phospho-alpha-D-ribose 1-diphosphate + 2 H(+) [RHEA:12733]

Sub-pathway: deamido-NAD(+) from nicotinate D-ribonucleotide
Step 1 of 1: nicotinate-nucleotide adenylyltransferase (EC 2.7.7.18). Genes: nadD (HDA42_002764, A0A7W3NNC2)
  nicotinate beta-D-ribonucleotide + ATP + H(+) = deamido-NAD(+) + diphosphate [RHEA:22860]

Sub-pathway: NAD(+) from deamido-NAD(+) (L-Gln route)
Step 1 of 1: NAD(+) synthase (glutamine-hydrolyzing) (EC 6.3.5.1). Genes: nadE (HDA42_004163, A0A7W3NQS1)
  deamido-NAD(+) + L-glutamine + ATP + H2O = L-glutamate + AMP + diphosphate + NAD(+) + H(+) [RHEA:24384]
